# Pavir.9KG608700 targets (part 3 of 3)

Organism: Panicum virgatum
Source: PlantRegMap

Genes with the motif in their promoter, continued:
Pavir.7KG426600, Pavir.7KG429600, Pavir.7KG430100, Pavir.7KG430700, Pavir.7NG002400, Pavir.7NG008800, Pavir.7NG013000, Pavir.7NG015600, Pavir.7NG019500, Pavir.7NG024700, Pavir.7NG027100, Pavir.7NG028400, Pavir.7NG028700, Pavir.7NG029700, Pavir.7NG031200, Pavir.7NG032200, Pavir.7NG036400, Pavir.7NG046000, Pavir.7NG050900, Pavir.7NG052000, Pavir.7NG054400, Pavir.7NG054500, Pavir.7NG055400, Pavir.7NG062800, Pavir.7NG064300,
Pavir.7NG065200, Pavir.7NG067600, Pavir.7NG069600, Pavir.7NG069800, Pavir.7NG070100, Pavir.7NG071100, Pavir.7NG072100, Pavir.7NG072700, Pavir.7NG073300, Pavir.7NG074300, Pavir.7NG074400, Pavir.7NG074500, Pavir.7NG083300, Pavir.7NG084900, Pavir.7NG087900, Pavir.7NG091400, Pavir.7NG096100, Pavir.7NG099000, Pavir.7NG099200, Pavir.7NG100200, Pavir.7NG101200, Pavir.7NG101800, Pavir.7NG102200, Pavir.7NG105900, Pavir.7NG106600,
Pavir.7NG109100, Pavir.7NG109800, Pavir.7NG112200, Pavir.7NG116600, Pavir.7NG118200, Pavir.7NG119100, Pavir.7NG122500, Pavir.7NG126000, Pavir.7NG129800, Pavir.7NG130600, Pavir.7NG130900, Pavir.7NG140300, Pavir.7NG140500, Pavir.7NG143400, Pavir.7NG145700, Pavir.7NG148200, Pavir.7NG150300, Pavir.7NG151900, Pavir.7NG156300, Pavir.7NG161100, Pavir.7NG164600, Pavir.7NG168500, Pavir.7NG174100, Pavir.7NG174900, Pavir.7NG181100,
Pavir.7NG181900, Pavir.7NG182500, Pavir.7NG185400, Pavir.7NG189200, Pavir.7NG189500, Pavir.7NG190400, Pavir.7NG191600, Pavir.7NG193000, Pavir.7NG194200, Pavir.7NG202000, Pavir.7NG210200, Pavir.7NG210300, Pavir.7NG211400, Pavir.7NG214700, Pavir.7NG218700, Pavir.7NG225800, Pavir.7NG227100, Pavir.7NG230500, Pavir.7NG233600, Pavir.7NG240100, Pavir.7NG242000, Pavir.7NG253300, Pavir.7NG253800, Pavir.7NG253900, Pavir.7NG254800,
Pavir.7NG256500, Pavir.7NG271000, Pavir.7NG271900, Pavir.7NG275900, Pavir.7NG278100, Pavir.7NG285100, Pavir.7NG290500, Pavir.7NG290900, Pavir.7NG293700, Pavir.7NG304500, Pavir.7NG304700, Pavir.7NG305500, Pavir.7NG305800, Pavir.7NG306100, Pavir.7NG306200, Pavir.7NG310900, Pavir.7NG315600, Pavir.7NG321200, Pavir.7NG322200, Pavir.7NG322900, Pavir.7NG330500, Pavir.7NG332400, Pavir.7NG336200, Pavir.7NG340400, Pavir.7NG346600,
Pavir.7NG352100, Pavir.7NG354600, Pavir.7NG365500, Pavir.7NG370400, Pavir.7NG371700, Pavir.7NG372100, Pavir.7NG375700, Pavir.7NG376800, Pavir.7NG381100, Pavir.7NG385800, Pavir.7NG389100, Pavir.7NG389200, Pavir.7NG390700, Pavir.7NG391900, Pavir.7NG393000, Pavir.7NG393600, Pavir.7NG394000, Pavir.7NG396000, Pavir.7NG398700, Pavir.7NG402500, Pavir.7NG403100, Pavir.7NG404800, Pavir.7NG405300, Pavir.7NG411100, Pavir.7NG413700,
Pavir.7NG413800, Pavir.7NG414600, Pavir.7NG415400, Pavir.7NG415500, Pavir.7NG416300, Pavir.7NG416800, Pavir.7NG417000, Pavir.7NG419800, Pavir.7NG422300, Pavir.7NG429800, Pavir.7NG433000, Pavir.7NG441700, Pavir.7NG442000, Pavir.7NG443800, Pavir.7NG444100, Pavir.7NG444600, Pavir.7NG447600, Pavir.7NG447800, Pavir.7NG449100, Pavir.8KG000100, Pavir.8KG003300, Pavir.8KG004100, Pavir.8KG006000, Pavir.8KG007700, Pavir.8KG010600,
Pavir.8KG016200, Pavir.8KG019900, Pavir.8KG021800, Pavir.8KG022900, Pavir.8KG027300, Pavir.8KG027700, Pavir.8KG029900, Pavir.8KG033200, Pavir.8KG036700, Pavir.8KG036900, Pavir.8KG037600, Pavir.8KG040100, Pavir.8KG043300, Pavir.8KG052900, Pavir.8KG054300, Pavir.8KG056500, Pavir.8KG062100, Pavir.8KG067700, Pavir.8KG070200, Pavir.8KG070900, Pavir.8KG071100, Pavir.8KG072100, Pavir.8KG077000, Pavir.8KG080300, Pavir.8KG084600,
Pavir.8KG089500, Pavir.8KG089800, Pavir.8KG091900, Pavir.8KG093200, Pavir.8KG093300, Pavir.8KG105300, Pavir.8KG108200, Pavir.8KG108700, Pavir.8KG109500, Pavir.8KG110000, Pavir.8KG110200, Pavir.8KG113800, Pavir.8KG115900, Pavir.8KG116100, Pavir.8KG118300, Pavir.8KG120200, Pavir.8KG122800, Pavir.8KG123800, Pavir.8KG128500, Pavir.8KG130200, Pavir.8KG130800, Pavir.8KG132200, Pavir.8KG132400, Pavir.8KG132700, Pavir.8KG132900,
Pavir.8KG135700, Pavir.8KG136900, Pavir.8KG137200, Pavir.8KG137700, Pavir.8KG140000, Pavir.8KG140500, Pavir.8KG141100, Pavir.8KG141500, Pavir.8KG142400, Pavir.8KG143500, Pavir.8KG146400, Pavir.8KG148600, Pavir.8KG148800, Pavir.8KG149200, Pavir.8KG152800, Pavir.8KG155200, Pavir.8KG158800, Pavir.8KG166400, Pavir.8KG168300, Pavir.8KG168800, Pavir.8KG168900, Pavir.8KG169100, Pavir.8KG170900, Pavir.8KG171000, Pavir.8KG176900,
Pavir.8KG177400, Pavir.8KG186200, Pavir.8KG189600, Pavir.8KG190800, Pavir.8KG191800, Pavir.8KG193700, Pavir.8KG196600, Pavir.8KG198000, Pavir.8KG202600, Pavir.8KG203900, Pavir.8KG208900, Pavir.8KG217200, Pavir.8KG221900, Pavir.8KG225700, Pavir.8KG226400, Pavir.8KG229400, Pavir.8KG236400, Pavir.8KG236800, Pavir.8KG238200, Pavir.8KG239100, Pavir.8KG241700, Pavir.8KG242300, Pavir.8KG242400, Pavir.8KG242700, Pavir.8KG242800,
Pavir.8KG243900, Pavir.8KG245400, Pavir.8KG246600, Pavir.8KG247200, Pavir.8KG252800, Pavir.8KG253600, Pavir.8KG254700, Pavir.8KG255100, Pavir.8KG255400, Pavir.8KG256400, Pavir.8KG257600, Pavir.8KG258700, Pavir.8KG260600, Pavir.8KG265000, Pavir.8KG267400, Pavir.8KG269300, Pavir.8KG272800, Pavir.8KG274800, Pavir.8KG276000, Pavir.8KG276100, Pavir.8KG276700, Pavir.8KG276800, Pavir.8KG283100, Pavir.8KG289600, Pavir.8KG294200,
Pavir.8KG296600, Pavir.8KG301000, Pavir.8KG301900, Pavir.8KG306500, Pavir.8KG309100, Pavir.8KG310600, Pavir.8KG312000, Pavir.8KG314500, Pavir.8KG317000, Pavir.8KG318400, Pavir.8KG319000, Pavir.8KG325400, Pavir.8KG328400, Pavir.8KG331400, Pavir.8KG334000, Pavir.8KG342400, Pavir.8KG344400, Pavir.8KG353600, Pavir.8KG360500, Pavir.8KG361600, Pavir.8KG362200, Pavir.8KG363400, Pavir.8KG365200, Pavir.8KG369200, Pavir.8KG374300,
Pavir.8KG379900, Pavir.8KG380900, Pavir.8KG382600, Pavir.8KG383400, Pavir.8KG384500, Pavir.8KG386300, Pavir.8KG389700, Pavir.8KG393000, Pavir.8KG393900, Pavir.8KG394400, Pavir.8KG396900, Pavir.8KG399000, Pavir.8NG001600, Pavir.8NG001900, Pavir.8NG003700, Pavir.8NG003800, Pavir.8NG004900, Pavir.8NG010900, Pavir.8NG011600, Pavir.8NG011800, Pavir.8NG012200, Pavir.8NG018000, Pavir.8NG020500, Pavir.8NG021200, Pavir.8NG021300,
Pavir.8NG021400, Pavir.8NG021700, Pavir.8NG022600, Pavir.8NG024200, Pavir.8NG025600, Pavir.8NG034600, Pavir.8NG039000, Pavir.8NG040800, Pavir.8NG042600, Pavir.8NG048000, Pavir.8NG050400, Pavir.8NG055200, Pavir.8NG055300, Pavir.8NG055700, Pavir.8NG058100, Pavir.8NG058400, Pavir.8NG064600, Pavir.8NG069300, Pavir.8NG071100, Pavir.8NG075700, Pavir.8NG076500, Pavir.8NG092000, Pavir.8NG094000, Pavir.8NG097400, Pavir.8NG097800,
Pavir.8NG101200, Pavir.8NG103200, Pavir.8NG103900, Pavir.8NG106400, Pavir.8NG114100, Pavir.8NG115500, Pavir.8NG118800, Pavir.8NG126400, Pavir.8NG126500, Pavir.8NG128400, Pavir.8NG129900, Pavir.8NG131600, Pavir.8NG135400, Pavir.8NG135800, Pavir.8NG140300, Pavir.8NG143700, Pavir.8NG146200, Pavir.8NG146700, Pavir.8NG147400, Pavir.8NG147800, Pavir.8NG149400, Pavir.8NG150200, Pavir.8NG151500, Pavir.8NG155100, Pavir.8NG156100,
Pavir.8NG157200, Pavir.8NG157900, Pavir.8NG160900, Pavir.8NG163700, Pavir.8NG169300, Pavir.8NG169400, Pavir.8NG171700, Pavir.8NG172800, Pavir.8NG175300, Pavir.8NG176600, Pavir.8NG179300, Pavir.8NG180000, Pavir.8NG180400, Pavir.8NG183800, Pavir.8NG186700, Pavir.8NG187200, Pavir.8NG188100, Pavir.8NG188600, Pavir.8NG188900, Pavir.8NG191500, Pavir.8NG195200, Pavir.8NG196600, Pavir.8NG198700, Pavir.8NG202600, Pavir.8NG203200,
Pavir.8NG204000, Pavir.8NG204500, Pavir.8NG204600, Pavir.8NG206200, Pavir.8NG211500, Pavir.8NG217300, Pavir.8NG218600, Pavir.8NG219000, Pavir.8NG220800, Pavir.8NG223400, Pavir.8NG227800, Pavir.8NG230900, Pavir.8NG233000, Pavir.8NG233800, Pavir.8NG234000, Pavir.8NG241500, Pavir.8NG250800, Pavir.8NG253500, Pavir.8NG258400, Pavir.8NG263200, Pavir.8NG266400, Pavir.8NG267400, Pavir.8NG268500, Pavir.8NG269900, Pavir.8NG270200,
Pavir.8NG270300, Pavir.8NG271100, Pavir.8NG271900, Pavir.8NG282100, Pavir.8NG282800, Pavir.8NG284000, Pavir.8NG285100, Pavir.8NG289200, Pavir.8NG293000, Pavir.8NG294100, Pavir.8NG297300, Pavir.8NG299000, Pavir.8NG300000, Pavir.8NG301600, Pavir.8NG302000, Pavir.8NG302900, Pavir.8NG306100, Pavir.8NG307000, Pavir.8NG310700, Pavir.8NG316500, Pavir.8NG316700, Pavir.8NG317100, Pavir.8NG319700, Pavir.8NG322200, Pavir.8NG325200,
Pavir.8NG329800, Pavir.8NG334100, Pavir.8NG336900, Pavir.8NG339000, Pavir.8NG340900, Pavir.8NG343900, Pavir.8NG346000, Pavir.8NG351600, Pavir.8NG352300, Pavir.9KG001000, Pavir.9KG005800, Pavir.9KG006900, Pavir.9KG010200, Pavir.9KG011200, Pavir.9KG017200, Pavir.9KG017300, Pavir.9KG019500, Pavir.9KG019700, Pavir.9KG024300, Pavir.9KG030900, Pavir.9KG034700, Pavir.9KG038100, Pavir.9KG038400, Pavir.9KG048500, Pavir.9KG049300,
Pavir.9KG050400, Pavir.9KG051100, Pavir.9KG052400, Pavir.9KG053100, Pavir.9KG054800, Pavir.9KG058400, Pavir.9KG061400, Pavir.9KG061500, Pavir.9KG065000, Pavir.9KG069000, Pavir.9KG071200, Pavir.9KG074000, Pavir.9KG074800, Pavir.9KG076600, Pavir.9KG076800, Pavir.9KG077500, Pavir.9KG077700, Pavir.9KG080000, Pavir.9KG082000, Pavir.9KG085500, Pavir.9KG086400, Pavir.9KG086900, Pavir.9KG093100, Pavir.9KG096300, Pavir.9KG096400,
Pavir.9KG103300, Pavir.9KG103600, Pavir.9KG105900, Pavir.9KG106100, Pavir.9KG110500, Pavir.9KG113000, Pavir.9KG115500, Pavir.9KG118300, Pavir.9KG119400, Pavir.9KG121900, Pavir.9KG123800, Pavir.9KG125000, Pavir.9KG126100, Pavir.9KG128100, Pavir.9KG140300, Pavir.9KG152500, Pavir.9KG153800, Pavir.9KG156400, Pavir.9KG160300, Pavir.9KG163000, Pavir.9KG165900, Pavir.9KG170800, Pavir.9KG172300, Pavir.9KG174100, Pavir.9KG178500,
Pavir.9KG184900, Pavir.9KG185000, Pavir.9KG185500, Pavir.9KG186000, Pavir.9KG186100, Pavir.9KG194900, Pavir.9KG195700, Pavir.9KG197900, Pavir.9KG199100, Pavir.9KG205000, Pavir.9KG210900, Pavir.9KG211100, Pavir.9KG213900, Pavir.9KG216600, Pavir.9KG217100, Pavir.9KG217300, Pavir.9KG217500, Pavir.9KG218300, Pavir.9KG219400, Pavir.9KG221100, Pavir.9KG223000, Pavir.9KG234500, Pavir.9KG239300, Pavir.9KG241500, Pavir.9KG244800,
Pavir.9KG251800, Pavir.9KG253000, Pavir.9KG257000, Pavir.9KG257100, Pavir.9KG258200, Pavir.9KG260000, Pavir.9KG260400, Pavir.9KG260800, Pavir.9KG262800, Pavir.9KG263200, Pavir.9KG263800, Pavir.9KG266200, Pavir.9KG268300, Pavir.9KG273000, Pavir.9KG275700, Pavir.9KG279200, Pavir.9KG279300, Pavir.9KG281000, Pavir.9KG281600, Pavir.9KG285100, Pavir.9KG287500, Pavir.9KG290900, Pavir.9KG294700, Pavir.9KG296800, Pavir.9KG301600,
Pavir.9KG305500, Pavir.9KG306400, Pavir.9KG307400, Pavir.9KG309100, Pavir.9KG309200, Pavir.9KG309600, Pavir.9KG311300, Pavir.9KG314500, Pavir.9KG316300, Pavir.9KG318000, Pavir.9KG318100, Pavir.9KG318200, Pavir.9KG318800, Pavir.9KG321100, Pavir.9KG325500, Pavir.9KG325700, Pavir.9KG327200, Pavir.9KG329500, Pavir.9KG331400, Pavir.9KG337600, Pavir.9KG338500, Pavir.9KG339300, Pavir.9KG340800, Pavir.9KG349500, Pavir.9KG350100,
Pavir.9KG351000, Pavir.9KG355600, Pavir.9KG356800, Pavir.9KG368100, Pavir.9KG368900, Pavir.9KG372700, Pavir.9KG376200, Pavir.9KG378500, Pavir.9KG378800, Pavir.9KG381200, Pavir.9KG382100, Pavir.9KG382500, Pavir.9KG396400, Pavir.9KG399100, Pavir.9KG399200, Pavir.9KG400700, Pavir.9KG408400, Pavir.9KG411200, Pavir.9KG412100, Pavir.9KG413500, Pavir.9KG415700, Pavir.9KG417700, Pavir.9KG418500, Pavir.9KG420000, Pavir.9KG420100,
Pavir.9KG422700, Pavir.9KG423400, Pavir.9KG424200, Pavir.9KG424500, Pavir.9KG436000, Pavir.9KG437500, Pavir.9KG438200, Pavir.9KG449300, Pavir.9KG451300, Pavir.9KG452500, Pavir.9KG454900, Pavir.9KG460800, Pavir.9KG461000, Pavir.9KG465700, Pavir.9KG466100, Pavir.9KG466300, Pavir.9KG469800, Pavir.9KG471100, Pavir.9KG472700, Pavir.9KG472900, Pavir.9KG475300, Pavir.9KG476600, Pavir.9KG480500, Pavir.9KG480600, Pavir.9KG480700,
Pavir.9KG481000, Pavir.9KG482900, Pavir.9KG485700, Pavir.9KG490000, Pavir.9KG498700, Pavir.9KG499000, Pavir.9KG499700, Pavir.9KG502600, Pavir.9KG506300, Pavir.9KG507300, Pavir.9KG507400, Pavir.9KG515600, Pavir.9KG518800, Pavir.9KG520800, Pavir.9KG521200, Pavir.9KG524000, Pavir.9KG525000, Pavir.9KG528400, Pavir.9KG529500, Pavir.9KG531000, Pavir.9KG531600, Pavir.9KG535700, Pavir.9KG536600, Pavir.9KG538500, Pavir.9KG541000,
Pavir.9KG547300, Pavir.9KG551400, Pavir.9KG555400, Pavir.9KG562500, Pavir.9KG564100, Pavir.9KG569500, Pavir.9KG571600, Pavir.9KG573700, Pavir.9KG578000, Pavir.9KG578300, Pavir.9KG579000, Pavir.9KG580500, Pavir.9KG586200, Pavir.9KG587800, Pavir.9KG604600, Pavir.9KG605500, Pavir.9KG605600, Pavir.9KG605700, Pavir.9KG613000, Pavir.9KG613400, Pavir.9KG614100, Pavir.9KG623000, Pavir.9KG624400, Pavir.9KG627500, Pavir.9KG629300,
Pavir.9KG632400, Pavir.9KG632800, Pavir.9KG634800, Pavir.9KG636400, Pavir.9KG640000, Pavir.9KG640400, Pavir.9KG642000, Pavir.9KG646400, Pavir.9KG655600, Pavir.9KG655700, Pavir.9NG015700, Pavir.9NG019500, Pavir.9NG020400, Pavir.9NG022800, Pavir.9NG023300, Pavir.9NG023800, Pavir.9NG029000, Pavir.9NG029500, Pavir.9NG030500, Pavir.9NG031200, Pavir.9NG035800, Pavir.9NG036900, Pavir.9NG037300, Pavir.9NG038000, Pavir.9NG040700,
Pavir.9NG051900, Pavir.9NG055000, Pavir.9NG059100, Pavir.9NG062400, Pavir.9NG065700, Pavir.9NG068400, Pavir.9NG068600, Pavir.9NG069300, Pavir.9NG070600, Pavir.9NG072900, Pavir.9NG074500, Pavir.9NG077500, Pavir.9NG082000, Pavir.9NG086900, Pavir.9NG098000, Pavir.9NG101500, Pavir.9NG112300, Pavir.9NG112500, Pavir.9NG114300, Pavir.9NG117200, Pavir.9NG122300, Pavir.9NG122500, Pavir.9NG124300, Pavir.9NG128600, Pavir.9NG129100,
Pavir.9NG130300, Pavir.9NG138000, Pavir.9NG139300, Pavir.9NG143700, Pavir.9NG151700, Pavir.9NG154300, Pavir.9NG162100, Pavir.9NG162900, Pavir.9NG163700, Pavir.9NG164100, Pavir.9NG164400, Pavir.9NG165800, Pavir.9NG166000, Pavir.9NG166500, Pavir.9NG167500, Pavir.9NG170300, Pavir.9NG172800, Pavir.9NG172900, Pavir.9NG174400, Pavir.9NG176100, Pavir.9NG176300, Pavir.9NG178200, Pavir.9NG179700, Pavir.9NG179800, Pavir.9NG179900,
Pavir.9NG180300, Pavir.9NG182800, Pavir.9NG187300, Pavir.9NG189500, Pavir.9NG190600, Pavir.9NG192400, Pavir.9NG199400, Pavir.9NG204900, Pavir.9NG205000, Pavir.9NG205400, Pavir.9NG206600, Pavir.9NG207100, Pavir.9NG208000, Pavir.9NG210300, Pavir.9NG218700, Pavir.9NG222300, Pavir.9NG227100, Pavir.9NG228200, Pavir.9NG229400, Pavir.9NG229700, Pavir.9NG232100, Pavir.9NG233400, Pavir.9NG234500, Pavir.9NG234600, Pavir.9NG241100,
Pavir.9NG245200, Pavir.9NG248200, Pavir.9NG263500, Pavir.9NG267900, Pavir.9NG272500, Pavir.9NG276000, Pavir.9NG279900, Pavir.9NG280600, Pavir.9NG281200, Pavir.9NG288700, Pavir.9NG290100, Pavir.9NG298600, Pavir.9NG298700, Pavir.9NG301000, Pavir.9NG302100, Pavir.9NG317500, Pavir.9NG323400, Pavir.9NG331000, Pavir.9NG334800, Pavir.9NG338300, Pavir.9NG341200, Pavir.9NG345900, Pavir.9NG351700, Pavir.9NG353500, Pavir.9NG355500,
Pavir.9NG358600, Pavir.9NG358700, Pavir.9NG360700, Pavir.9NG361000, Pavir.9NG361800, Pavir.9NG366000, Pavir.9NG366500, Pavir.9NG370600, Pavir.9NG370800, Pavir.9NG371700, Pavir.9NG375600, Pavir.9NG378000, Pavir.9NG379900, Pavir.9NG382100, Pavir.9NG396700, Pavir.9NG396900, Pavir.9NG399700, Pavir.9NG403700, Pavir.9NG404600, Pavir.9NG405800, Pavir.9NG411900, Pavir.9NG413600, Pavir.9NG420500, Pavir.9NG421600, Pavir.9NG421900,
Pavir.9NG425200, Pavir.9NG426600, Pavir.9NG427000, Pavir.9NG427500, Pavir.9NG430400, Pavir.9NG431400, Pavir.9NG434900, Pavir.9NG443400, Pavir.9NG444700, Pavir.9NG446100, Pavir.9NG446900, Pavir.9NG447700, Pavir.9NG449700, Pavir.9NG461700, Pavir.9NG466200, Pavir.9NG466400, Pavir.9NG470200, Pavir.9NG471600, Pavir.9NG472600, Pavir.9NG473000, Pavir.9NG473500, Pavir.9NG476000, Pavir.9NG476300, Pavir.9NG477700, Pavir.9NG479000,
Pavir.9NG480100, Pavir.9NG480400, Pavir.9NG481000, Pavir.9NG482100, Pavir.9NG485400, Pavir.9NG485500, Pavir.9NG485700, Pavir.9NG486700, Pavir.9NG487200, Pavir.9NG493700, Pavir.9NG498900, Pavir.9NG501200, Pavir.9NG501500, Pavir.9NG504800, Pavir.9NG505300, Pavir.9NG508400, Pavir.9NG508900, Pavir.9NG510900, Pavir.9NG515100, Pavir.9NG515300, Pavir.9NG516700, Pavir.9NG517400, Pavir.9NG517600, Pavir.9NG518000, Pavir.9NG522400,
Pavir.9NG522600, Pavir.9NG524000, Pavir.9NG526400, Pavir.9NG526600, Pavir.9NG531800, Pavir.9NG531900, Pavir.9NG534200, Pavir.9NG535800, Pavir.9NG537800, Pavir.9NG537900, Pavir.9NG542300, Pavir.9NG544800, Pavir.9NG546200, Pavir.9NG546800, Pavir.9NG549100, Pavir.9NG549500, Pavir.9NG549900, Pavir.9NG554100, Pavir.9NG555100, Pavir.9NG555400, Pavir.9NG558500, Pavir.9NG560700, Pavir.9NG561700, Pavir.9NG564700, Pavir.9NG565000,
Pavir.9NG568600, Pavir.9NG569900, Pavir.9NG582400, Pavir.9NG585200, Pavir.9NG587000, Pavir.9NG590600, Pavir.9NG591600, Pavir.9NG594900, Pavir.9NG598700, Pavir.9NG610100, Pavir.9NG616300, Pavir.9NG617300, Pavir.9NG617400, Pavir.9NG621500, Pavir.9NG621900, Pavir.9NG623900, Pavir.9NG628600, Pavir.9NG629600, Pavir.9NG631200, Pavir.9NG634400, Pavir.9NG644100, Pavir.9NG650100, Pavir.9NG650500, Pavir.9NG653500, Pavir.9NG653600,
Pavir.9NG659100, Pavir.9NG660600, Pavir.9NG665000, Pavir.9NG666500, Pavir.9NG672600, Pavir.9NG674900, Pavir.9NG675800, Pavir.9NG677900, Pavir.9NG678300, Pavir.9NG685300, Pavir.9NG692200, Pavir.9NG694600, Pavir.9NG694700, Pavir.9NG697100, Pavir.9NG700100, Pavir.9NG707900, Pavir.9NG712200, Pavir.9NG712700, Pavir.9NG714500, Pavir.9NG715300, Pavir.9NG721400, Pavir.9NG721800, Pavir.9NG722000, Pavir.9NG724300, Pavir.9NG724700,
Pavir.9NG727100, Pavir.9NG730700, Pavir.9NG731400, Pavir.9NG733800, Pavir.9NG737400, Pavir.9NG739000, Pavir.9NG739400, Pavir.9NG742300, Pavir.9NG746400, Pavir.9NG747400, Pavir.9NG750600, Pavir.9NG751200, Pavir.9NG752400, Pavir.9NG758400, Pavir.9NG759400, Pavir.9NG764300, Pavir.9NG767200, Pavir.9NG768000, Pavir.9NG772300, Pavir.9NG774800, Pavir.9NG780300, Pavir.9NG781000, Pavir.9NG782000, Pavir.9NG782800, Pavir.9NG784800,
Pavir.9NG785600, Pavir.9NG788800, Pavir.9NG790900, Pavir.9NG795000, Pavir.9NG797400, Pavir.9NG805000, Pavir.9NG808100, Pavir.9NG811000, Pavir.9NG811100, Pavir.9NG815000, Pavir.9NG819700, Pavir.9NG821100, Pavir.9NG826300, Pavir.9NG829100, Pavir.9NG829400, Pavir.9NG830600, Pavir.9NG830700, Pavir.9NG833600, Pavir.9NG839400, Pavir.9NG844700, Pavir.9NG845200, Pavir.9NG852200, Pavir.J004800, Pavir.J006000, Pavir.J014500,
Pavir.J024600, Pavir.J024800, Pavir.J025600, Pavir.J026200, Pavir.J026700, Pavir.J027900, Pavir.J028600, Pavir.J028700, Pavir.J033800, Pavir.J037500, Pavir.J037800, Pavir.J047100, Pavir.J049100, Pavir.J054100, Pavir.J057600, Pavir.J058400, Pavir.J063300, Pavir.J080300, Pavir.J082300, Pavir.J082800, Pavir.J086900, Pavir.J087200, Pavir.J094500, Pavir.J103000, Pavir.J111500,
Pavir.J112900, Pavir.J113600, Pavir.J121000, Pavir.J122500, Pavir.J131200, Pavir.J131800, Pavir.J134400, Pavir.J141200, Pavir.J142700, Pavir.J146400, Pavir.J155900, Pavir.J158500, Pavir.J165100, Pavir.J169600, Pavir.J170000, Pavir.J183200, Pavir.J183500, Pavir.J196600, Pavir.J200200, Pavir.J206000, Pavir.J208100, Pavir.J208200, Pavir.J221600, Pavir.J227000, Pavir.J230000,
Pavir.J234500, Pavir.J241600, Pavir.J244800, Pavir.J245700, Pavir.J248600, Pavir.J257000, Pavir.J260100, Pavir.J263900, Pavir.J264800, Pavir.J273000, Pavir.J281600, Pavir.J286300, Pavir.J286700, Pavir.J287100, Pavir.J293000, Pavir.J300200, Pavir.J303500, Pavir.J306100, Pavir.J314700, Pavir.J315000, Pavir.J325300, Pavir.J331800, Pavir.J337800, Pavir.J342200, Pavir.J347000,
Pavir.J347300, Pavir.J347800, Pavir.J350100, Pavir.J353400, Pavir.J354600, Pavir.J355200, Pavir.J364000, Pavir.J364400, Pavir.J365600, Pavir.J366700, Pavir.J381600, Pavir.J382100, Pavir.J386000, Pavir.J405600, Pavir.J412700, Pavir.J424300, Pavir.J425400, Pavir.J426900, Pavir.J427500, Pavir.J440500, Pavir.J443500, Pavir.J446800, Pavir.J450900, Pavir.J451500, Pavir.J452400,
Pavir.J454600, Pavir.J457800, Pavir.J459500, Pavir.J460000, Pavir.J461200, Pavir.J465500, Pavir.J467300, Pavir.J468400, Pavir.J469000, Pavir.J472900, Pavir.J475800, Pavir.J477100, Pavir.J477700, Pavir.J478500, Pavir.J486200, Pavir.J493300, Pavir.J503500, Pavir.J510000, Pavir.J512500, Pavir.J515800, Pavir.J520400, Pavir.J520900, Pavir.J522800, Pavir.J523500, Pavir.J530600,
Pavir.J533100, Pavir.J535700, Pavir.J537800, Pavir.J538900, Pavir.J546300, Pavir.J547900, Pavir.J555800, Pavir.J560200, Pavir.J564200, Pavir.J564800, Pavir.J566800, Pavir.J572700, Pavir.J574700, Pavir.J584600, Pavir.J587700, Pavir.J591100, Pavir.J591400, Pavir.J592000, Pavir.J605400, Pavir.J606600, Pavir.J609400, Pavir.J610300, Pavir.J611500, Pavir.J617100, Pavir.J625300,
Pavir.J626100, Pavir.J633500, Pavir.J641600, Pavir.J642100, Pavir.J643900, Pavir.J644000, Pavir.J646400, Pavir.J652100, Pavir.J652700, Pavir.J653800, Pavir.J654500, Pavir.J658400, Pavir.J659000, Pavir.J663600, Pavir.J670000, Pavir.J675000, Pavir.J676600, Pavir.J677400, Pavir.J687000, Pavir.J698200, Pavir.J699400, Pavir.J702700, Pavir.J708000, Pavir.J714600, Pavir.J714700,
Pavir.J715600, Pavir.J717100, Pavir.J718900, Pavir.J721700, Pavir.J725600, Pavir.J732400, Pavir.J733300, Pavir.J735900, Pavir.J740400, Pavir.J741000, Pavir.J744500, Pavir.J744900, Pavir.J761100, Pavir.J763500, Pavir.J764100, Pavir.J764600, Pavir.J767400, Pavir.J768600, Pavir.J775200, Pavir.J779800, Pavir.J781300, Pavir.J782800, Pavir.J789600
